Nucleocytoplasmic transport - Sorex fumeus (smoky shrew)
KEGG pathway sfum03013
Organism: Sorex fumeus (smoky shrew) (Eukaryotes > Animals > Mammals > Eulipotyphla)
The steps and any description are KEGG's general ones. This genome's genes are matched to them by orthology.
Class: Genetic Information Processing > Translation

The exchange of molecules between the nucleus and cytoplasm is mediated through nuclear pore complexes (NPCs) embedded in the nuclear envelope. The NPC is composed of highly conserved, distinct structural modules: the inner pore ring, the cytoplasmic and nuclear rings as well as the cytoplasmic filaments and the nuclear basket. Nuclear transport receptors (e.g. importins and exportins) mediate translocation of cargos through the NPC. Cargo proteins harbouring a nuclear export signal (NES) bind to exportins and Ran-GTP to form an export complex in the nucleoplasm. Nuclear export of bulk mRNA is provided by the non-karyopherin transport proteins TAP-p15 in a Ran-GTP-independent manner. Several EJC factors are known to function in mRNA export.

Genes:
- EEF1A2 (130017372): (RefSeq) elongation factor 1-alpha 2 [K03231]
- EEF1A1 (130018812): (RefSeq) elongation factor 1-alpha 1 [K03231]
- 130024560: elongation factor 1-alpha 1-like [K03231]
- SENP2 (130030100): (RefSeq) sentrin-specific protease 2 isoform X1 [K03345; EC 3.4.22.68]
- NMD3 (130030540): 60S ribosomal export protein NMD3 [K07562]
- RAN (130024820): (RefSeq) GTP-binding nuclear protein Ran [K07936]
- TPR (130015879): nucleoprotein TPR [K09291]
- UBE2I (130042986): ubiquitin-conjugating enzyme E2 I [K10577]
- 130021401: small ubiquitin-related modifier 2-like [K12160]
- 130026642: small ubiquitin-related modifier 1-like [K12160]
- 130024028: E3 SUMO-protein ligase RanBP2 [K12172; EC 2.3.2.-]
- DDX39B (130035457): (RefSeq) spliceosome RNA helicase DDX39B [K12812; EC 5.6.2.7]
- ACIN1 (130042061): apoptotic chromatin condensation inducer in the nucleus [K12875]
- RBM8A (130031769): RNA-binding protein 8A [K12876]
- MAGOHB (130025084): protein mago nashi [K12877]
- MAGOH (130031086): protein mago nashi [K12877]
- THOC1 (130045199): THO complex subunit 1 [K12878]
- THOC2 (130034077): THO complex subunit 2 [K12879]
- THOC3 (130022382): THO complex subunit 3 [K12880]
- ALYREF (130024744): THO complex subunit 4 [K12881]
- NCBP1 (130026295): nuclear cap-binding protein subunit 1 [K12882]
- NCBP2 (130030037): nuclear cap-binding protein subunit 2 [K12883]
- 130039355: nuclear cap-binding protein subunit 2 [K12883]
- EIF4A3 (130024944): (RefSeq) eukaryotic initiation factor 4A-III [K13025; EC 5.6.2.7]
- 130027457: eukaryotic initiation factor 4A-III-like [K13025; EC 5.6.2.7]
- PNN (130041544): pinin [K13114]
- SNUPN (130036851): snurportin-1 [K13151]
- SRRM1 (130031374): serine/arginine repetitive matrix protein 1 [K13171]
- THOC5 (130025718): THO complex subunit 5 [K13174]
- THOC6 (130042805): THO complex subunit 6 [K13175]
- THOC7 (130037244): THO complex subunit 7 [K13176]
- SEC13 (130037790): (RefSeq) protein SEC13 homolog [K14004]
- NXF1 (130039762): nuclear RNA export factor 1 [K14284]
- NXT1 (130030429): NTF2-related export protein 1/2 [K14285]
- NXT2 (130034219): NTF2-related export protein 1/2 [K14285]
- XPOT (130038946): exportin-T [K14288]
- XPO5 (130034381): exportin-5 [K14289]
- XPO1 (130033416): exportin-1 [K14290]
- PHAX (130032779): phosphorylated adapter RNA export protein [K14291]
- KPNB1 (130035534): importin subunit beta-1 [K14293]
- PYM1 (130029165): partner of Y14 and mago [K14294]
- NUP50 (130016343): nuclear pore complex protein Nup50 [K14295]
- NUP153 (130040340): nuclear pore complex protein Nup153 [K14296]
- NUP98 (130025137): nuclear pore complex protein Nup98-Nup96 [K14297]
- RAE1 (130016720): mRNA export factor [K14298]
- SEH1L (130035312): (RefSeq) nucleoporin SEH1 isoform X1 [K14299]
- NUP133 (130038900): nuclear pore complex protein Nup133 [K14300]
- NUP107 (130038935): nuclear pore complex protein Nup107 [K14301]
- NUP37 (130026685): nuclear pore complex protein Nup37 [K14302]
- NUP160 (130039859): nuclear pore complex protein Nup160 [K14303]
- NUP85 (130045170): nuclear pore complex protein Nup85 [K14304]
- NUP43 (130034474): nuclear pore complex protein Nup43 [K14305]
- NUP62CL (130034249): nuclear pore complex protein Nup62 [K14306]
- NUP62 (130044042): nuclear pore complex protein Nup62 [K14306]
- NUP58 (130040845): nucleoporin p58/p45 [K14307]
- NUP54 (130020638): nuclear pore complex protein Nup54 [K14308]
- NUP93 (130043772): nuclear pore complex protein Nup93 [K14309]
- NUP205 (130032445): nuclear pore complex protein Nup205 [K14310]
- NUP188 (130018035): nuclear pore complex protein Nup188 [K14311]
- NUP155 (130021325): nuclear pore complex protein Nup155 [K14312]
- NUP35 (130021025): nuclear pore complex protein Nup53 [K14313]
- NUP210L (130031453): nuclear pore complex protein Nup210 [K14314]
- NUP210 (130037798): nuclear pore complex protein Nup210 [K14314]
- NDC1 (130031000): nucleoporin NDC1 [K14315]
- POM121C (130017555): nuclear pore complex protein Nup121 [K14316]
- NUP214 (130018017): nuclear pore complex protein Nup214 [K14317]
- NUP88 (130024485): nuclear pore complex protein Nup88 [K14318]
- RANGAP1 (130044890): Ran GTPase-activating protein 1 [K14319]
- AAAS (130029231): aladin [K14320]
- NUP42 (130027466): nucleoporin-like protein 2 [K14321]
- CASC3 (130035957): protein CASC3 [K14323]
- SAP18 (130040860): histone deacetylase complex subunit SAP18 [K14324]
- RNPS1 (130042966): RNA-binding protein with serine-rich domain 1 [K14325]
- UPF1 (130028517): (RefSeq) regulator of nonsense transcripts 1 isoform X1 [K14326; EC 5.6.2.5, 5.6.2.3]
- UPF2 (130024057): regulator of nonsense transcripts 2 [K14327]
- UPF3B (130034216): regulator of nonsense transcripts 3 [K14328]
- UPF3A (130037851): regulator of nonsense transcripts 3 [K14328]
- KPNA6 (130031368): importin subunit alpha-6/7 [K15042]
- KPNA5 (130033509): importin subunit alpha-6/7 [K15042]
- KPNA2 (130035429): importin subunit alpha-1/8 [K15043]
- KPNA7 (130036479): importin subunit alpha-1/8 [K15043]
- TNPO3 (130027330): transportin-3 [K15436]
- 130032571: transportin-3 [K15436]
- CSE1L (130017692): exportin-2 (importin alpha re-exporter) [K18423]
- XPO7 (130028209): exportin-7 [K18460]
- 130043592: ATP-dependent RNA helicase DDX19B [K18655; EC 5.6.2.7]
- 130043603: ATP-dependent RNA helicase DDX19A isoform X1 [K18655; EC 5.6.2.7]
- GLE1 (130017980): nucleoporin GLE1 [K18723]
- TNPO2 (130028635): transportin-2 [K18727]
- TNPO1 (130021710): transportin-1 [K18752]
- IPO4 (130041329): importin-4 [K20221]
- IPO5 (130019195): importin-5 [K20222]
- IPO7 (130025116): importin-7 [K20223]
- IPO9 (130020020): importin-9 [K20224]
- TMEM33 (130033961): (RefSeq) transmembrane protein 33 [K20724]
- KPNA4 (130023421): importin subunit alpha-4/3 [K23583]
- KPNA3 (130040748): importin subunit alpha-4/3 [K23583]
- KPNA1 (130018648): importin subunit alpha-5 [K23940]
- AHCTF1 (130038861): protein ELYS [K25129]
- IPO11 (130021362): importin-11 [K25201]
- XPO4 (130040908): exportin-4 [K25203]
- XPO6 (130045945): exportin-6 [K25204]
